Organism: Actinidia chinensis var. chinensis. Proteins placed by automatic annotation (unreviewed entries).

Sub-pathway: putrescine from L-ornithine
Step 1 of 1: ornithine decarboxylase (EC 4.1.1.17). Genes: CEY00_Acc32511 (A0A2R6P8A7), CEY00_Acc04514 (A0A2R6RMG6)
  L-ornithine + H(+) = putrescine + CO2 [RHEA:22964]

Pathway: putrescine biosynthesis via L-ornithine pathway (amine and polyamine biosynthesis) in Actinidia chinensis var. chinensis.
